# Protein translocation > mitochondrion > inner mitochondrion membrane TIM22 insertion system > component Tim22

Organism: Chenopodium quinoa
Source: MapMan bin assignment (MapMan store resource 546)

Genes assigned to this bin (2):
- aur62001892-ra
- aur62009688-ra

Identifier: 23.2.4.1
Parent bin: Protein translocation > mitochondrion > inner mitochondrion membrane TIM22 insertion system
